Entner-Doudoroff pathway in Hansschlegelia zhihuaiae

Class: Carbohydrate metabolism. Proteins placed by automatic annotation (unreviewed entries).

Member: phosphogluconate dehydratase (EC 4.2.1.12). Genes: edd (EK403_02910, A0A4Q0MMP7)
  6-phospho-D-gluconate = 2-dehydro-3-deoxy-6-phospho-D-gluconate + H2O [RHEA:17277]
